Sulfate assimilation in Alternaria alternata

Class: Sulfur metabolism. Proteins placed by automatic annotation (unreviewed entries).

Member: adenylyl-sulfate kinase (EC 2.7.1.25); sulfate adenylyltransferase (EC 2.7.7.4). Genes: MET3 (CC77DRAFT_951586, A0A177E1R8)
  adenosine 5'-phosphosulfate + ATP = 3'-phosphoadenylyl sulfate + ADP + H(+) [RHEA:24152]
  sulfate + ATP + H(+) = adenosine 5'-phosphosulfate + diphosphate [RHEA:18133]
